Selenocysteinyl-tRNA(Sec) biosynthesis in Paraburkholderia eburnea

Class: Aminoacyl-tRNA biosynthesis. Proteins placed by automatic annotation (unreviewed entries).

Sub-pathway: L-seryl-tRNA(Sec) from L-serine and tRNA(Sec)
Step 1 of 1: serine--tRNA ligase (EC 6.1.1.11). Genes: serS (B0G62_115101, A0A2S4M0V0)
  tRNA(Ser) + L-serine + ATP = L-seryl-tRNA(Ser) + AMP + diphosphate + H(+) [RHEA:12292]
  tRNA(Sec) + L-serine + ATP = L-seryl-tRNA(Sec) + AMP + diphosphate + H(+) [RHEA:42580]

Sub-pathway: selenocysteinyl-tRNA(Sec) from L-seryl-tRNA(Sec) (bacterial route)
Step 1 of 1: L-seryl-tRNA(Sec) selenium transferase (EC 2.9.1.1). Genes: selA (B0G62_105277, A0A2S4MC32)
  L-seryl-tRNA(Sec) + selenophosphate + H(+) = L-selenocysteinyl-tRNA(Sec) + phosphate [RHEA:22728]
